One subsystem of EMBL GEMs Nitratireductor pacificus pht 3B, a genome-scale metabolic model of Nitratireductor pacificus pht 3B: 3 reactions and 4 genes.
The model file names no subsystems; reactions are grouped by the subsystem or pathway that their identifiers have in BiGG, VMH, KEGG or MetaCyc, so a group may be only a fragment of its pathway.

- D-Glyceraldehyde + H+ + NADPH -> Glycerol + NADP+ in the cytosol. Alcohol dehydrogenase  glycerol  NADP (EC 1.1.1.72), encoded by WP_008596969.1 or WP_040676413.1.
- ATP + Dihydroxyacetone -> ADP + Dihydroxyacetone phosphate + H+ in the cytosol. Dihydroxyacetone kinase (EC 2.7.1.29), encoded by WP_008596905.1.
- D-Glyceraldehyde + H2O + NAD+ -> (R)-Glycerate + 2 H+ + NADH in the cytosol. D-Glyceraldehyde dehydrogenase (EC 1.2.1.3), encoded by WP_008595764.1.

Subsystem: Glycerolipid metabolism